Reactions with no subsystem in Streptomyces somaliensis
Subsystem of 78355.7 (emmamglass/ProbioticsAndWomensHealth), a genome-scale metabolic model of Streptomyces somaliensis. It holds 104 reactions and 135 genes.
Identifiers like ppd:Ppro_3524 are KEGG genes, often of other species, which seem to stand in for this genome's matching genes.

reaction | equation | compartment | EC | gene rule | PMID
(FeFe)-hydrogenase | 2 Reducedferredoxin + 2 H+ ⇌ 2 Oxidizedferredoxin + H2 | cytosol | 1.12.7.2, 1.12.99.- | ppd:Ppro_3524 or tba:TERMP_01475 or tsi:TSIB_1299 | -
2-oxoglutarate synthase | CO2 + H+ + Succinyl-CoA + Reducedferredoxin ⇌ CoA + 2-Oxoglutarate + Oxidizedferredoxin | cytosol | 1.2.7.3 | srn:A4G23_03280 or pbf:CFX0092_A1556 or srn:A4G23_03279 | -
Hydrogen-sulfide:ferredoxin oxidoreductase | 7 H+ + Selenite + 6 Reducedferredoxin ⇌ 3 H2O + Selenide + 6 Oxidizedferredoxin | cytosol | 1.8.7.1 | srn:A4G23_04696 | -
Zeta Carotene Hydrogen Donor Oxygen Oxidoreductase | Neurosporene + H2 → zeta-Carotene | cytosol | - | nno:NONO_c55590 or ctm:Cabther_A1900 | -
rxn41598_c | 12 Reduced-ferredoxins + 40 H2O + 40 ATP + N2 ⇌ 12 Oxidized-ferredoxins + 40 ADP + 40 Phosphate + 2 NH3 + 26 H+ + 3 H2 | cytosol | 1.18.6.2 | - | -
ATP:adenylylsulfate 3'-phosphotransferase | Adenylylselenate + ATP ⇌ 3'-Phosphoadenylylselenate + ADP + H+ | cytosol | 2.7.1.25 | pmob:HG718_01310 or taz:TREAZ_1731 or rpe:RPE_1761 or bob:GN304_01215 or srn:A4G23_04693 or trb:HB776_07385 | -
Methanol Hydrogen Peroxide Oxidoreductase | H2O2 + Methanol → Formaldehyde + 2 H2O | cytosol | 1.11.1.21, 1.11.1.6, 1.11.1.7 | srn:A4G23_03826 or rsa:RSal33209_0845 or srn:A4G23_00204 or nfa:NFA_27070 | -
Pled | 2 GTP ⇌ cdiGMP + 2 PPi + 2 H+ | cytosol | 2.7.7.65 | scl:sce2847 or rgi:RGI145_07785 or aab:A4R43_11530 or ahu:A6A40_04110 or scl:sce1764 or ade:Adeh_1368 or deu:DBW_1368 or gba:J421_2715 or slac:SKTS_20840 or dei:C4375_17490 or bpdz:BBN53_10165 or cfus:CYFUS_007056 or plh:VT85_14785 or pdx:Psed_6431 or ccro:CMC5_062170 or dal:Dalk_2974 | -
Phosphodiesterase (Misleading) | H2O + cdiGMP ⇌ 5'-Phosphoguanylyl(3'->5')guanosine + H+ | cytosol | 3.1.4.52 | lbq:CKQ53_14005 or esc:Entcl_0775 | -
Acyl-CoA:methylmalonyl-CoA C-acyltransferase (decarboxylating, oxoacyl- and enoyl-reducing) | L-methylmalonyl-CoA + Acyl-CoA + NADPH + 4 H+ ⇌ Multi-methyl-branched acyl-CoA + H2O + NADP + CoA + CO2 | cytosol | 2.3.1.111 | fal:FRAAL1289 | -
Se-Adenosylselenohomocysteine hydrolase | Se-Adenosylselenohomocysteine + H2O ⇌ Selenohomocysteine + Adenosine | cytosol | 3.3.1.1 | srn:A4G23_02026 | -
L-Serine hydro-lyase (adding homocysteine) | L-Serine + Selenohomocysteine ⇌ H2O + Selenocystathionine | cytosol | 4.2.1.22 | srn:A4G23_02101 or psuu:Psuf_005310 | -
Selenocystathionine Lysteine-lyase (deaminating) | Selenocystathionine + H2O ⇌ NH3 + 2-Oxobutyrate + Selenocysteine | cytosol | 4.4.1.1 | srn:A4G23_02776 | -
(S)-2-Aceto-2-hydroxybutanoate pyruvate-lyase (carboxylating) | 2-Oxobutyrate + 2-Hydroxyethyl-ThPP ⇌ 2-Aceto-2-hydroxybutanoate + TPP | cytosol | 2.2.1.6 | srn:A4G23_01807 or sld:T261_2547 or srn:A4G23_04074 or srn:A4G23_04073 | -
(S)-2-Acetolactate pyruvate-lyase (carboxylating) | 2-Hydroxyethyl-ThPP + Pyruvate ⇌ (2S)-2-hydroxy-2-methyl-3-oxobutanoate + TPP | cytosol | 2.2.1.6 | srn:A4G23_01807 or sld:T261_2547 or srn:A4G23_04074 or srn:A4G23_04073 | -
2-Acetolactate pyruvate-lyase (carboxylating) | Pyruvate + 2-Hydroxyethyl-ThPP ⇌ TPP + ALCTT | cytosol | 2.2.1.6 | srn:A4G23_01807 or sld:T261_2547 or srn:A4G23_04074 or srn:A4G23_04073 | -
4a-hydroxytetrahydrobiopterin hydro-lyase | 4a-Hydroxytetrahydrobiopterin ⇌ Dihydrobiopterin + H2O | cytosol | 4.2.1.96 | srn:A4G23_04962 or serj:SGUI_0900 or cej:GC089_13430 | -
dTDPglucose 4-epimerase | dTDPglucose ⇌ dTDP-galactose | cytosol | 5.1.3.2 | srn:A4G23_03165 or kfl:Kfla_2495 or ace:Acel_0471 or srn:A4G23_01672 or rpc:RPC_4221 | -
ATP:N-acetyl-D-glucosamine 1-phosphotransferase | ATP + N-Acetyl-beta-D-glucosamine ⇌ 2-acetamido-2-deoxy-1-O-phosphonato-alpha-D-glucopyranose + ADP + H+ | cytosol | 2.7.1.162 | sgn:SGRA_0649 or abaw:D5400_02450 | -
CTP:tRNA cytidylyltransferase | tRNA with a 3' cytidine + CTP ⇌ tRNA with a 3' CC + PPi + H+ | cytosol | 2.7.7.72 | cthm:CFE_1172 or gfo:GFO_2283 | -
ATP:tRNA adenylyltransferase | tRNA with a 3' CC + ATP ⇌ tRNA with a 3' CCA end + PPi + H+ | cytosol | 2.7.7.72 | cthm:CFE_1172 or gfo:GFO_2283 | -
Plastoquinol:oxidized-plastocyanin oxidoreductase | Plastoquinol-9 + 2 Oxidized plastocyanin ⇌ Plastoquinone A + 2 Reduced plastocyanin + 2 H+ | cytosol | 1.10.9.1 | bfa:Bfae_09350 | -
Plastoquinol:oxidized-plastocyanin oxidoreductase | Plastoquinol-1 + 2 Oxidized plastocyanin ⇌ Plastoquinone-1 + 2 H+ + 2 Reduced plastocyanin | cytosol | 1.10.9.1 | bfa:Bfae_09350 | -
O3-Acetyl-L-serine acetate-lyase (adding hydrogen sulfide) | O-Acetyl-L-serine + H2S2O3 + trdrd ⇌ Acetate + H+ + Sulfite + L-Cysteine + trdox | cytosol | 2.5.1.47, 2.5.1.49 | pfla:Pflav_073950 or mgy:MGMSRv2__0393 or srn:A4G23_00368 or ssia:A7J05_06265 | -
Citrate Oxaloacetate-Lyase (Forming Acetate From The Pro-S Carboxymethyl Group Of Citrate) | Citrate ⇌ Acetate + Oxaloacetate | cytosol | 4.1.3.6 | lab:LA76x_4685 or srn:A4G23_04915 or sgr:SGR_561 | -
O-Succinylhomoserine (Thiol)-Lyase | L-Cysteine + O-Succinyl-L-homoserine → Cystathionine + Succinate + H+ | cytosol | 2.5.1.48 | srn:A4G23_03633 | -
L-Serine hydro-lyase (adding homocysteine) | L-Serine + Homocysteine ⇌ H2O + Cystathionine | cytosol | 4.2.1.22 | - | -
Protein biosynthesis | 0.05 L-Histidine + 0.5 L-Alanine + 0.25 L-Arginine + 0.5 L-Asparagine + 0.5 L-Aspartate + 0.05 L-Cysteine + 0.25 L-Glutamine + 0.5 L-Glutamate + 0.5 Glycine + 0.5 L-Isoleucine + 0.5 L-Leucine + 0.5 L-Lysine + 0.25 L-Methionine + 0.5 L-Phenylalanine + 0.25 L-Proline + 0.5 L-Serine + 0.5 L-Threonine + 0.05 L-Tryptophan + 0.25 L-Tyrosine + 0.5 L-Valine + H2O + 20 ATP → Protein biosynthesis + 20 ADP + 20 Phosphate | cytosol | - | - | -
Biomass Reaction | 0.4 Protein biosynthesis + 0.15 RNA transcription + 0.05 DNA replication + 0.05 Lipid + 0.2 Cofactor Pool + 20 H2O + 20 ATP → Biomass + 20 ADP + 20 Phosphate | cytosol | - | - | -
N-Acetylmuramoyl-Ala amidohydrolase | N-Acetylmuramoyl-Ala + H2O ⇌ N-Acetyl-D-muramoate + L-Alanine | cytosol | 3.5.1.28 | pcag:NCTC12856_00479 or micg:GJV80_20440 or roc:HF520_02550 or btn:BTF1_15090 or bcx:BCA_1108 or pmw:B2K_25040 or asm:MOUSESFB_0218 | -
Udp Glucose Nad 6 Oxidoreductase | H2O + NAD + UDP-glucose → UDPglucuronate + NADH + 4 H+ | cytosol | - | srn:A4G23_02059 | -
Cyanoglycoside glucohydrolase | Cyanoglycoside + H2O ⇌ Cyanohydrin + D-Glucose | cytosol | 3.2.1.21 | noa:BKM31_32915 or now:GBF35_11770 or mfol:DXT68_14260 | -
B-Galactosidase | D-Glucose + Galactose → LACT + H2O | cytosol | 3.2.1.108, 3.2.1.23 | sbh:SBI_09096 | -
Atp:L-Selenomethione S-Adenosyltransferase | Selenomethionine + H2O + ATP ⇌ Se-Adenosylselenomethionine + Phosphate + PPi + H+ | cytosol | 2.5.1.6 | srn:A4G23_00720 | -
UDP-glucose:ditrans,octacis-undecaprenyl-phosphate glucose phosphotransferase | (2Z,6Z,10Z,14Z,18Z,22Z,26Z,30Z,34E,38E)-3,7,11,15,19,23,27,31,35,39,43-undecamethyltetratetraconta-2,6,10,14,18,22,26,30,34,38,42-undecaen-1-yl phosphate + UDP-glucose ⇌ alpha-D-Glucopyranosyl-diphospho-ditrans,octacis-undecaprenol + UMP | cytosol | 2.7.8.31 | agv:OJF2_64560 | -
(5-L-Glutamyl)-Peptide:Se-Methylselenocysteine 5-Glutamyltransferase | Se-Methylselenocysteine + (5-L-Glutamyl)-peptide ⇌ 5-L-Glutamyl-Se-methylselenocysteine + Peptide | cytosol | 2.3.2.2 | srn:A4G23_04879 or amd:AMED_0106 or hpaz:K756_11830 | -
gamma-glutamyltranspeptidase family protein | Leukotriene C4 + H2O ⇌ LTD4 + 2-Aminoglutaric acid | cytosol | 2.3.2.2 | srn:A4G23_04879 or amd:AMED_0106 or hpaz:K756_11830 | -
Gamma Glutamyl Beta Aminopropiononitrile Amidohydrolase | 2-Aminoglutaric acid + H+ + L-3-Cyanoalanine → gamma-Glutamyl-3-aminopropiononitrile + H2O + CO2 | cytosol | - | srn:A4G23_04879 or amd:AMED_0106 or hpaz:K756_11830 | -
2-Propyn-1-al:NAD+ oxidoreductase | 2-Propyn-1-al + H2O + NAD ⇌ Propynoate + NADH + 2 H+ | cytosol | 1.2.1.3 | sma:SAVERM_2579 or nml:Namu_1348 or srn:A4G23_00950 or srn:A4G23_03586 or srn:A4G23_03090 | -
3alpha,7alpha-Dihydroxy-5beta-cholestan-26-al:NAD+ oxidoreductase | 3alpha,7alpha-Dihydroxy-5beta-cholestan-26-al + H2O + NAD ⇌ 3alpha,7alpha-Dihydroxy-5beta-cholestanate + NADH + 2 H+ | cytosol | 1.2.1.3 | sma:SAVERM_2579 or nml:Namu_1348 or srn:A4G23_00950 or srn:A4G23_03586 or srn:A4G23_03090 | -
Acetaldehyde oxime hydro-lyase | Aldoxime ⇌ R-CN + H2O | cytosol | 4.99.1.5 | noh:G5V57_16060 | -
Monocarboxylic acid amide amidohydrolase | Monocarboxylic acid amide + H2O ⇌ NH3 + Carboxylic acid | cytosol | 3.5.1.4 | sco:SCO6344 or lagg:B0E33_10030 or vei:Veis_0353 | -
2-Acylglycerol Acylhydrolase | 2-Glyceride + H2O ⇌ Carboxylic acid + H+ + Glycerol | cytosol | 3.1.1.23 | mara:D0851_10170 | -
cardiolipin synthase (periplasmic, n-C18:0) | 2 Phosphatidylglycerol dioctadecanoyl ⇌ cardiolipin tetraoctadecanoyl + Glycerol | cytosol | - | - | -
cardiolipin hydrolase (periplasm, n-C18:0) | cardiolipin tetraoctadecanoyl + H2O ⇌ 1,2-dioctadecanoyl-sn-glycerol 3-phosphate + Phosphatidylglycerol dioctadecanoyl | cytosol | - | - | -
stearoyl-1-acylglycerol-3-phosphate O-acyltransferase | strcoa + 1-octadecanoyl-sn-glycerol 3-phosphate + H+ ⇌ 1,2-dioctadecanoyl-sn-glycerol 3-phosphate + CoA | cytosol | 2.3.1.51 | - | -
Phospholipase A1 (phosphatidate, n-C18:0) (periplasm) | H2O + 1,2-dioctadecanoyl-sn-glycerol 3-phosphate ⇌ 2-octadecanoyl-sn-glycerol 3-phosphate + H+ + ocdca | cytosol | 3.1.1.32 | - | -
Lysophospholipase L2 (2-acylglycerophosphotidate, n-C18:0) | H2O + 2-octadecanoyl-sn-glycerol 3-phosphate ⇌ 2 H+ + Glycerol-3-phosphate + ocdca | cytosol | 3.1.1.5 | - | -
myristoyl-glycerol-3-phosphate O-acyltransferase | Glycerol-3-phosphate + Myristoyl-CoA ⇌ 1-tetradecanoyl-sn-glycerol 3-phosphate + CoA | cytosol | 2.3.1.15 | - | -
myristoyl-1-acylglycerol-3-phosphate O-acyltransferase | H+ + Myristoyl-CoA + 1-tetradecanoyl-sn-glycerol 3-phosphate ⇌ CoA + 1,2-ditetradecanoyl-sn-glycerol 3-phosphate | cytosol | 2.3.1.51 | - | -
diacylglycerol kinase (n-C14:0) | 1,2-Diacyl-sn-glycerol ditetradecanoyl + ATP ⇌ 1,2-ditetradecanoyl-sn-glycerol 3-phosphate + ADP | cytosol | 2.7.1.107 | - | -
CDP-Diacylglycerol pyrophostatase (n-C14:0) | CDP-1,2-ditetradecanoylglycerol + H2O ⇌ CMP + H+ + 1,2-ditetradecanoyl-sn-glycerol 3-phosphate | cytosol | 3.6.1.26 | - | -
Phosphatidylglycerol synthase (n-C16:0) | CDP-1,2-dihexadecanoylglycerol + Glycerol-3-phosphate ⇌ Phosphatidylglycerophosphate dihexadecanoyl + CMP | cytosol | 2.7.8.5 | - | -
Lipid composition | 0.005 Phosphatidylglycerol dioctadecanoyl + 0.005 Diglucosyl-1,2 dipalmitoylglycerol + 0.005 Diglucosyl-1,2 dimyristoylglycerol + 0.005 Monoglucosyl-1,2 dipalmitoylglycerol + 0.005 Monoglucosyl-1,2 dimyristoylglycerol + 0.005 Phosphatidylglycerophosphate ditetradecanoyl + 0.005 Phosphatidylglycerophosphate dihexadecanoyl → Lipid | cytosol | - | - | -
Phosphatidylglycerol synthase (n-C14:0) | CDP-1,2-ditetradecanoylglycerol + Glycerol-3-phosphate ⇌ Phosphatidylglycerophosphate ditetradecanoyl + CMP | cytosol | 2.7.8.5 | - | -
Lysophospholipase L2 (2-acylglycerophosphotidate, n-C16:0) | H2O + 2-hexadecanoyl-sn-glycerol 3-phosphate ⇌ 2 H+ + Glycerol-3-phosphate + Palmitate | cytosol | 3.1.1.5 | - | -
Phospholipase A1 (phosphatidate, n-C16:0) (periplasm) | H2O + 1,2-dihexadecanoyl-sn-glycerol 3-phosphate ⇌ 2-hexadecanoyl-sn-glycerol 3-phosphate + H+ + Palmitate | cytosol | 3.1.1.32 | - | -
NADH:(quinone-acceptor) oxidoreductase | Vitamin K + NADH + H+ ⇌ Reduced Vitamin K + NAD | cytosol | 1.6.5.2 | dat:HRM2_16600 or slau:SLA_3892 | -
Fadh2:Nad+ Oxidoreductase | NADH + FAD + H+ ⇌ NAD + FADH2 | cytosol | 1.5.1.37 | taq:TO73_1001 | -
Reduced-Riboflavin:Nad+ Oxidoreductase | NADH + 2 H+ + Riboflavin ⇌ Reduced riboflavin + NAD | cytosol | 1.5.1.30, 1.5.1.41 | taq:TO73_1001 | -
Dihydrolipoamide Dehydrogenase | NAD + Dihydrolipoamide ⇌ Lipoamide + NADH + H+ | cytosol | 1.8.1.4 | aoe:Clos_1037 or sve:SVEN_1842 or srn:A4G23_02801 | -
PYRUVATEDECARB-RXN | Pyruvate + H+ + Lipoamide → CO2 + S-Acetyldihydrolipoamide | cytosol | 1.2.4.1 | svt:SVTN_18540 or srn:A4G23_02691 or srn:A4G23_01366 or srn:A4G23_01514 or srn:A4G23_02676 or svt:SVTN_18450 | -
3-Methyl-2-Oxobutanoate:Lipoamide Oxidoreductase(Decarboxylating And Acceptor-2-Methylpropanoylating) | H+ + 3-Methyl-2-oxobutanoate + Lipoamide → S-(2-Methylpropionyl)-dihydrolipoamide + CO2 | cytosol | 1.2.4.4 | sta:STHERM_c19760 | -
2-oxoisovalerate dehydrogenase, putative / 3-methyl-2-oxobutanoate dehydrogenase, putative / branched-chain alpha-keto acid dehydrogenase E1 alpha subunit, putative | 2-Oxo-3-methylvalerate + H+ + Lipoamide ⇌ S-(2-Methylbutanoyl)-dihydrolipoamide + CO2 | cytosol | 1.2.4.4 | sta:STHERM_c19760 | -
xylitol:oxygen oxidoreductase | Xylitol + O2 → Xylose + H2O2 | cytosol | 1.1.3.41 | phw:G7075_12550 | -
1.3.1.10-RXN | Acyl-[acyl-carrier protein] + NADP ⇌ trans-2,3-Dehydroacyl-[acyl-carrier protein] + NADPH + H+ | cytosol | 1.3.1.10, 1.3.1.104, 1.3.1.39 | caba:SBC2_30110 | -
[enzyme]-S-sulfanylcysteine:tRNA-uridine sulfurtransferase(ATP-hydrolysing) | tRNA uridine + C15812 + ATP ⇌ tRNA containing s2U + C15811 + PPi + AMP | cytosol | 2.8.1.4 | srn:A4G23_04057 | -
(3R)-3-hydroxyacyl-CoA hydro-lyase | (R)-3-Hydroxyacyl-CoA ⇌ trans-2-Enoyl-CoA + H2O | cytosol | 4.2.1.119 | nas:GCU68_16465 | -
Dolichyl-phosphate-D-mannose:protein O-D-mannosyltransferase | Protein serine + Dolichyl phosphate D-mannose ⇌ O-D-Mannosylprotein + H+ + Dolichyl phosphate | cytosol | 2.4.1.109 | srn:A4G23_02180 | -
glutathione-disulfide reductase | NADH + H+ + Oxidized glutathione ⇌ NAD + 2 GSH | cytosol | 1.8.1.7 | mzh:Mzhil_1631 | -
Melibiose Galactohydrolase (Glc-A) | H2O + Melibiose ⇌ Galactose + ALPHA-D-GLUCOSE | cytosol | - | ssx:SACTE_6011 | -
4-(phosphonooxy)threonine:NAD oxidoreductase | NAD + 4-(Phosphonooxy)-threonine → NADH + CO2 + 3-Amino-2-oxopropyl phosphate | cytosol | 1.1.1.262 | rhj:HZY79_12550 | -
R04592 | (25S)-3alpha,7alpha,12alpha-Trihydroxy-5beta-cholestan-26-oyl-CoA + FAD ⇌ 3alpha,7alpha,12alpha-Trihydroxy-5beta-cholest-24-enoyl-CoA + FADH2 | cytosol | 1.3.99.- | mlb:MLBr02563 | -
rxn03129 | 3alpha,7alpha-Dihydroxy-5beta-cholestanoyl-CoA + FAD ⇌ 3alpha,7alpha-Dihydroxy-5beta-cholest-24-enoyl-CoA + FADH2 | cytosol | 1.3.99.- | mlb:MLBr02563 | -
rxn02425 | H2O + L-methylmalonyl-CoA → CoA + H+ + Methylmalonate | cytosol | - | srn:A4G23_01544 | -
Purine-Nucleoside:Phosphate Ribosyltransferase | Purine + Ribose 1-phosphate → Nebularine + Phosphate | cytosol | 2.4.2.1 | srn:A4G23_03604 | -
Aconitate Hydratase, Glyoxysome | Citrate ⇌ Isocitrate | cytosol | 4.2.1.3 | sgu:SGLAU_25705 | -
3'(2'),5'-BISPHOSPHATE-NUCLEOTIDASE-RXN | H2O + Adenosine 3-5-bisphosphate → Phosphate + AMP | cytosol | 3.1.3.7 | kst:KSMBR1_2007 | -
Protein N6 Octanoyl Lysine Sulfur Sulfurtransferase | 2 S + S-Adenosyl-L-methionine + Protein N6-(octanoyl)lysine ⇌ Protein N6-(lipoyl)lysine + L-Methionine + H+ + 5'-Deoxyadenosine | cytosol | - | srn:A4G23_01376 | -
ferreirin:NADP+ oxidoreductase | Dehydroferreirin + NADPH + 2 H+ ⇌ Ferreirin + NADP | cytosol | 1.3.1.45 | srn:A4G23_01385 | -
Geranylgeranyl Reductase | NADPH + 5 H+ + Geranylgeranyl diphosphate ⇌ NADP + Phytyl diphosphate | cytosol | - | mets:DK389_01100 | -
UDP-N-acetyl-D-glucosamine:protein-O-beta-N-acetyl-D-glucosaminyl transferase | [Protein]-L-serine + UDP-N-acetylglucosamine ⇌ [Protein]-3-O-(N-acetyl-D-glucosaminyl)-L-serine + UDP | cytosol | 2.4.1.255 | bhz:ACR54_02708 | -
Nicotinate Nucleotide Pyrophosphate Phosphoribosyltransferase Carboxylating | H+ + 5 PRPP + 3 Quinolinate → 13 CO + 6 PPi + 3 Nicotinate ribonucleotide | cytosol | - | srn:A4G23_03125 | -
Acylphosphatase | H2O + 1,3-Bisphospho-D-glycerate → Phosphate + H+ + 3-Phosphoglycerate | cytosol | 3.6.1.7 | srn:A4G23_04138 | -
diacylglycerol kinase (n-C16:0) | 1,2-Diacyl-sn-glycerol dihexadecanoyl + ATP ⇌ 1,2-dihexadecanoyl-sn-glycerol 3-phosphate + ADP | cytosol | 2.7.1.107 | - | -
CDP-diacylglycerol synthetase (n-C16:0) | CTP + 1,2-dihexadecanoyl-sn-glycerol 3-phosphate ⇌ PPi + H+ + CDP-1,2-dihexadecanoylglycerol | cytosol | 2.7.7.41 | - | -
stearoyl-CoA desaturase (n-C18:0CoA -> n-C18:1CoA) | NADPH + O2 + 2 H+ + strcoa ⇌ Octadecenoyl-CoA + 2 H2O + NADP | cytosol | - | - | -
Fatty acid oxidation (double bond on even num. carbon), peroxisomal | 8 H2O + 8 NAD + NADPH + 8 O2 + 8 CoA + Octadecenoyl-CoA ⇌ 8 NADH + NADP + 9 Acetyl-CoA + 8 H2O2 + 8 H+ | cytosol | - | - | -
Acetyl-Coa Carboxylase (Biotin-Dependent) | Acetyl-CoA + Carboxybiotin-carboxyl-carrier protein ⇌ Malonyl-CoA + Holo-[carboxylase] | cytosol | 6.4.1.2 | tra:Trad_1087 | -
B-Ketoacyl Synthetase (Octadecanoate) | 16 NADPH + Acetyl-CoA + 23 H+ + 8 Malonyl-CoA → ocdca + 7 H2O + 16 NADP + 9 CoA + 8 CO2 | cytosol | - | - | -
B-Ketoacyl Synthetase (Palmitate, N-C16:0) | 14 NADPH + Acetyl-CoA + 20 H+ + 7 Malonyl-CoA → 6 H2O + 14 NADP + 8 CoA + 7 CO2 + Palmitate | cytosol | - | - | -
biotin carboxylase | Holo-[carboxylase] + ATP + H2CO3 ⇌ Carboxybiotin-carboxyl-carrier protein + ADP + Phosphate + H+ | cytosol | 6.3.4.14 | srn:A4G23_01829 or srn:A4G23_03612 | -
Cofactor Pool | 0.005 K+ + 0.005 BIOT + 0.005 PAN + 0.005 Pyridoxol + 0.005 Folate + 0.005 Nicotinamide + 0.005 ABEE + 0.005 Riboflavin + 0.005 Thiamin + 0.005 Co2+ + 0.005 Mn2+ + 0.005 Mg + 0.005 Na+ + 0.005 Ca2+ + 0.005 Fe2+ + 0.005 Cl- + 0.005 Acetyl-CoA + 0.0005 CoA + 0.0005 FAD + 0.005 NAD + 0.005 NADH + 0.005 NADP + 0.005 NADPH + 0.005 ATP + 0.005 ADP + 0.5 Phosphate + 0.005 PPi + 0.005 GTP + 0.005 GDP → Cofactor Pool | cytosol | - | - | -
RNA transcription | 0.5 CTP + 0.5 UTP + 2 ATP + 0.5 GTP + H2O → RNA transcription + 2 ADP + 2 Phosphate + PPi | cytosol | - | - | -
Glycine/Sarcosine/Dimethylglycine N-Methyltransferase | 3 S-Adenosyl-L-methionine + Glycine ⇌ 3 S-Adenosyl-homocysteine + 3 H+ + BET | cytosol | 2.1.1.162 | - | -
DNA replication | dATP + 0.5 dCTP + TTP + 0.5 dGTP + 4 ATP + H2O → DNA replication + 4 ADP + 4 Phosphate + PPi | cytosol | - | - | -
myristoyl-UDP-glucosyltransferase (monoglucosyl) | UDP-glucose + 1,2-Diacyl-sn-glycerol ditetradecanoyl ⇌ UDP + Monoglucosyl-1,2 dimyristoylglycerol | cytosol | - | - | -
myristoyl-UDP-glucosyltransferase (diglucosyl) | UDP-glucose + Monoglucosyl-1,2 dimyristoylglycerol ⇌ UDP + Diglucosyl-1,2 dimyristoylglycerol | cytosol | - | - | -
palmitoyl-UDP-glucosyltransferase (monoglucosyl) | UDP-glucose + 1,2-Diacyl-sn-glycerol dihexadecanoyl ⇌ UDP + Monoglucosyl-1,2 dipalmitoylglycerol | cytosol | - | - | -
palmitoyl-UDP-glucosyltransferase (diglucosyl) | UDP-glucose + Monoglucosyl-1,2 dipalmitoylglycerol ⇌ UDP + Diglucosyl-1,2 dipalmitoylglycerol | cytosol | - | - | -
Sodium Pump | H2O [extracellular] + ATP [cytosol] + 2 K+ [extracellular] + 3 Na+ [extracellular] ⇌ ADP [cytosol] + Phosphate [cytosol] + H+ [cytosol] + 2 K+ [cytosol] + 3 Na+ [cytosol] | several | 3.6.3.9, 7.2.2.l | - | -
RXN-10033 | NH3 + H+ + 5-Dehydroquinate → 4 H2O + ABEE | cytosol | - | - | -
Nitrite:(acceptor) oxidoreductase | 2 Cytochrome c3+ + H2O + Nitrite ⇌ 2 Cytochrome c2+ + Nitrate + 3 H+ | cytosol | 1.7.99.4 | rpln:B1209_10480 | -
Cytochrome C Oxidase | O2 + 4 H+ + 4 Cytochrome c2+ ⇌ 2 H2O + 4 Cytochrome c3+ | cytosol | 1.7.2.1, 1.9.3.1 | srn:A4G23_01335 or spri:SPRI_0122 or hhy:Halhy_4875 or srn:A4G23_01340 or cqf:GBG65_17490 | -